AGORA2 Fusobacterium nucleatum subsp vincentii 3 1 36A2: Galactose metabolism
Organism: Fusobacterium nucleatum subsp vincentii 3 1 36A2
4 reactions and 5 genes.

reaction | equation | compartment | EC | gene rule | PMID
Galactokinase | ATP + D-Galactose -> ADP + D-galactopyranose 1-phosphate + proton | cytosol | 2.7.1.6 | 68766.4.peg.19 | -
Galactose-1-Phosphate Uridylyltransferase | D-galactopyranose 1-phosphate + proton + UTP <-> Diphosphate + UDP-D-galactose(2-) | cytosol | 2.7.7.10, 2.7.7.64 | 68766.4.peg.18 | -
UDPglucose 4-Epimerase | UDPglucose <-> UDP-D-galactose(2-) | cytosol | 5.1.3.2 | 68766.4.peg.17 or 68766.4.peg.1520 | -
UTP-Glucose-1-Phosphate Uridylyltransferase | D-Glucose 1-phosphate + proton + UTP <-> Diphosphate + UDPglucose | cytosol | 2.7.7.9 | 68766.4.peg.1368 | -

Genes: 68766.4.peg.19, 68766.4.peg.18, 68766.4.peg.1368, 68766.4.peg.17, 68766.4.peg.1520